A KEGG organism pathway
Organism: Aristaeella lactis (Prokaryotes > Bacteria > Clostridia > Aristaeella)
Genes are placed on KEGG's reference pathway by orthology. The organism may not use every step.
Only part of this genome's gene assignments is listed here.

[Reactions]
2-Oxoadipate <=> L-2-Aminoadipate. L-2-Aminoadipate + 2-Oxoglutarate <=> 2-Oxoadipate + L-Glutamate (R01939, EC 2.6.1.39). Catalysed by 2-aminoadipate transaminase: JYE50_04105.
4-Phospho-L-aspartate => L-Aspartate 4-semialdehyde. L-Aspartate 4-semialdehyde + Orthophosphate + NADP+ <=> 4-Phospho-L-aspartate + NADPH + H+ (R02291, EC 1.2.1.11). Catalysed by aspartate-semialdehyde dehydrogenase: asd (JYE50_02560).
meso-2,6-Diaminoheptanedioate => L-Lysine. meso-2,6-Diaminoheptanedioate <=> L-Lysine + CO2 (R00451, EC 4.1.1.20). Catalysed by diaminopimelate decarboxylase: JYE50_11325.
N-Succinyl-LL-2,6-diaminoheptanedioate => LL-2,6-Diaminoheptanedioate. N-Succinyl-LL-2,6-diaminoheptanedioate + H2O <=> Succinate + LL-2,6-Diaminoheptanedioate (R02734, EC 3.5.1.18). Catalysed by succinyl-diaminopimelate desuccinylase: pepV (JYE50_08450).
L-2-Amino-6-oxoheptanedioate <=> meso-2,6-Diaminoheptanedioate. meso-2,6-Diaminoheptanedioate + NADP+ + H2O <=> L-2-Amino-6-oxoheptanedioate + Ammonia + NADPH + H+ (R02755, EC 1.4.1.16). Catalysed by diaminopimelate dehydrogenase: JYE50_13390.
meso-2,6-Diaminoheptanedioate => UDP-N-acetylmuramoyl-L-alanyl-gamma-D-glutamyl-meso-2,6-diaminopimelate. ATP + UDP-N-acetylmuramoyl-L-alanyl-D-glutamate + meso-2,6-Diaminoheptanedioate <=> ADP + Orthophosphate + UDP-N-acetylmuramoyl-L-alanyl-gamma-D-glutamyl-meso-2,6-diaminopimelate (R02788, EC 6.3.2.13). Catalysed by UDP-N-acetylmuramoyl-L-alanyl-D-glutamate--2,6-diaminopimelate ligase: JYE50_06200.
UDP-N-acetylmuramoyl-L-alanyl-gamma-D-glutamyl-meso-2,6-diaminopimelate => UDP-N-acetylmuramoyl-L-alanyl-D-glutamyl-6-carboxy-L-lysyl-D-alanyl-D-alanine. ATP + UDP-N-acetylmuramoyl-L-alanyl-gamma-D-glutamyl-meso-2,6-diaminopimelate + D-Alanyl-D-alanine <=> ADP + Orthophosphate + UDP-N-acetylmuramoyl-L-alanyl-D-glutamyl-6-carboxy-L-lysyl-D-alanyl-D-alanine (R04617, EC 6.3.2.10). Catalysed by UDP-N-acetylmuramoyl-tripeptide--D-alanyl-D-alanine ligase: JYE50_03595.

Name of this pathway: Lysine biosynthesis - Aristaeella lactis
KEGG pathway alac00300
Class: Metabolism > Amino acid metabolism

[Modules complete in this genome]
Lysine biosynthesis, DAP dehydrogenase pathway, aspartate => lysine (M00526)
Lysine biosynthesis, DAP aminotransferase pathway, aspartate => lysine (M00527)
